# Coenzyme metabolism > prenylquinone biosynthesis > 4-hydroxybenzoate biosynthesis > p-coumarate:CoA ligase (4CL)

Organism: Amborella trichopoda
Source: MapMan bin assignment (PLAZA 5.0)

Genes assigned to this bin (2):
- ATR0829G172
- ATR0580G294

Identifier: 7.8.1.1
Parent bin: Coenzyme metabolism > prenylquinone biosynthesis > 4-hydroxybenzoate biosynthesis
